gibberellin biosynthesis II (early C-3 hydroxylation)

Organism: Zea mays
Source: CornCyc table of 20230103 (computationally predicted pathway/genome database)

Reactions in order:
1. gibberellin A12 + 2-oxoglutarate + dioxygen => gibberellin A14 + succinate + CO2 (EC 1.14.11; RXN-6544)
   no enzyme is linked to this step in the database
2. gibberellin A14 + dioxygen + 2-oxoglutarate => gibberellin A37 + CO2 + succinate (EC 1.14.11; RXN-7589)
   enzyme: (gibberellin-14), 2-oxoglutarate:oxygen oxidoreductase, encoded by Zm00001eb219040
3. gibberellin A15 (open lactone form) + 2-oxoglutarate + dioxygen => gibberellin A37 + succinate + CO2 (EC 1.14.11; RXN-6522)
   no enzyme is linked to this step in the database
4. gibberellin A37 + 2-oxoglutarate + dioxygen => gibberellin A36 + succinate + CO2 + H2O (EC 1.14.11; RXN-7590)
   no enzyme is linked to this step in the database
   follows step 2
5. gibberellin A36 + dioxygen + 2-oxoglutarate + NADP+ => gibberellin A4 + succinate + 2 CO2 + NADPH (EC 1.14.11; RXN-7591)
   enzyme: (gibberellin-36), 2-oxoglutarate:oxygen oxidoreductase, encoded by Zm00001eb219040

Genes (1): Zm00001eb219040

Identifier: PWY-5036
Pathway class: Gibberellin biosynthesis
Linked pathways: gibberellin A15 (open lactone form) -> gibberellin biosynthesis I (non C-3, non C-13 hydroxylation); gibberellin A12 -> gibberellin A12 biosynthesis
Evidence in the reference record: experimental
References: PMID 2236013

Summary (from the reference record of this pathway):
General information: At the time of this review, 136 fully characterized gibberellins (starting with GA1 [PMID 5638147]) have been identified in more than a hundred vascular plant species, seven bacteria and seven fungi [PMID 11986764]. Of these gibberellins only a few have biological activity. Many of the GAs identified early in the history of the discovery of these hormones are the ones which possess the highest biological activity. These include GA1, GA3, GA4, GA5, GA6 and GA7. GA1 is the most active GA for stem elongation in Zea mays and Pisum sativum, while GA4 is the most active GA in Cucurbitaceae and in Arabidopsis thaliana. GA3 (gibberellic acid), on the other hand, has been identified in more than 40 plants and is the major GA in the fungus Gibberella fujikuroi. GA3 is used commercially to promote seed germination, stem elongation and fruit growth. In Lolium, GA5 and GA6 have been shown to enhance flowering, whilst GA1 and GA4 enhanced stem elongation [PMID 12475622]. Gibberellins are diterpenes which, in higher plants, are synthesized in the plastids from glyceraldehyde-3-phosphate and pyruvate via the isopentenyl diphosphate (IPP). They all have either 19 or 20 carbon units grouped into either four or five ring systems (see C20 skeleton and C19 skeleton, respectively). The fifth ring is a lactone ring. GAs containing a tetracyclic ent-gibberellane structure (C20 skeleton) are called C20-GAs, whereas GAs containing a pentacyclic 20-nor-ent-gibberellane structure (C19 skeleton) are called C19-GAs. C20-GAs do not usually have biological activity but can be metabolized to active C19-GAs (note that not all C19-GAs are bioactive). Gibberellins are believed to be synthesized in young tissues of the shoot and also the developing seed. It is uncertain whether young root tissues also produce gibberellins. There is also some evidence that leaves may be the source of some biosynthesis. Active gibberellins show many physiological effects, each depending on the type of gibberellin present as well as the species of plant. Some of the physiological processes stimulated by gibberellins are: i) stimulation of stem elongation by stimulating cell division and elongation, ii) stimulation of bolting/flowering in response to long days, iii) interruption of seed dormancy in plants requiring stratification or light to induce germination, iv) stimulation of enzyme production (α-amylases) in germinating cereal grains for mobilization of seed reserves, v) induction of maleness in dioecious flowers (sex expression), vi) parthenocarpic (seedless) fruit development, and vii) delay of senescence in leaves and citrus fruits. Certain commercial chemicals which are used to stunt growth do so in part because they block the synthesis of gibberellins. Some of these chemicals are phosphon D, amo-1618, cycocel, ancymidol and paclobutrazol (more inhibitors of GA biosynthesis can be found in ). During active growth, the plant will maintain gibberellin homeostasis by metabolizing most gibberellins by rapid hydroxylation to inactive conjugates. Active gibberellin A3 is degraded much slower which helps to explain the symptoms observed in the disease bakanae caused by the rice pathogen Gibberella fujikuroi. This pathogen produces large amounts of GA3 which it secretes. Inactive conjugates might be stored or translocated via the phloem and xylem before their release (activation) at the proper time and in the proper tissue. This pathway: GA12, the first true gibberellin is synthesized in plastids (see gibberellin A12 biosynthesis). It is then further oxidized in the cytosol to a wide range of gibberellins. Depending on the sequence of hydroxylation at the 3β- and 13-positions, parallel pathways branch from GA12 to the C19-GAs, the number and prevalence of these branch pathways varying from species to species. The presence of the early C3-hydroxylation branch pathway, a pathway originating from GA12 and leading to the hydroxylated C19 GA4 via formation of GA14 has been demonstrated in particular in the developing seedlings and endosperm of the pumpkin Cucurbita maxima [PMID 6126862, 9286114]. It was also shown that GA15 could be the subject of C3-hydroxylation, thereby linking the C-3 hydroxylation pathway to the gibberellin biosynthesis I (non C-3, non C-13 hydroxylation). Enzymes: The reactions of this pathway are catalyzed by 2-oxoglutarate-dependent dioxygenases. The first enzyme, gibberellin 3β-hydroxylase catalyzes the hydroxylation of the C-3 carbon of GA12 or GA15. These enzymes generally have broad spectrum of substrates and do not therefore specifically catalyze the early C-3 hydroxylation but also the 3β-hydroxylation reactions of late C-3 hydroxylation pathways. (Note: one pumpkin enzyme encoded by G-9087, however, was shown to specifically catalyze the late C-3 hydroxylation of GA9 to GA4). Gibberellin 20-oxidase, catalyzes the removal of C-20, thereby forming the C19-skeleton in GA4. This enzyme performs the sequential oxidation of C-20 to the alcohol and aldehyde, followed by the removal of the C atom through formation of the 4, 10-lactone ring. The alcohol intermediates (GA15 and GA37) must be in their open lactone form (free alcohol) to be catalyzed by the enzyme. Those gibberellins are however extracted from plants in their closed δ-lactone form (gibberellin A15 (closed lactone form) and gibberellin A37 (closed lactone form)) which is no longer oxidized by GA20-oxidases. Although it is not certain whether this form occurs naturally in planta or is an artifact of the extraction procedure, it is interesting to note that spinach cell-free extracts contain an enzyme able to catalyze the conversion of the δ-lactone form to some free alcohol forms.
